One subsystem of EMBL GEMs Mycobacterium hassiacum DSM 44199, a genome-scale metabolic model of Mycobacterium hassiacum DSM 44199: 6 reactions and 5 genes.
The model file names no subsystems; reactions are grouped by the subsystem or pathway that their identifiers have in BiGG, VMH, KEGG or MetaCyc, so a group may be only a fragment of its pathway.

1. Allantoinase, EC 3.5.2.5
   Allantoin + H2O -> Allantoate + H+  (cytosol)
   Genes: WP_005624541.1 or WP_005630161.1

2. Carboxylic acid dissociation
   CO2 + H2O <-> Carbonic acid  (cytosol)
   Genes: WP_005630670.1

3. Nitric oxide dioxygenase, EC 1.14.12.17
   NADH + 2 Nitric oxide + 2 O2 -> H+ + NAD+ + 2 Nitrate  (cytosol)
   Genes: WP_005625880.1

4. Ferredoxin-nitrate reductase, EC 1.7.7.2
   2 H+ + Nitrate + 2 Reduced ferredoxin -> H2O + Nitrite + 2 Oxidized ferredoxin  (cytosol)
   Genes: WP_018353712.1

5. Nitric oxide dioxygenase, EC 1.14.12.17
   NADPH + 2 Nitric oxide + 2 O2 -> H+ + NADP+ + 2 Nitrate  (cytosol)
   Genes: WP_005625880.1

6. Ureidoglycolate hydrolase, EC 3.5.3.19
   2 H+ + H2O + (-)-Ureidoglycolate -> CO2 + Glyoxylate + 2 Ammonium  (cytosol)

Subsystem: Nitrogen metabolism